Glycerophospholipid metabolism in Natrinema salaciae

Class: Membrane lipid metabolism. Proteins placed by automatic annotation (unreviewed entries).

Member: geranylgeranylglycerol-phosphate geranylgeranyltransferase (EC 2.5.1.42). Genes: SAMN04489841_1791 (A0A1H9G714)
  sn-3-O-(geranylgeranyl)glycerol 1-phosphate + (2E,6E,10E)-geranylgeranyl diphosphate = 2,3-bis-O-(geranylgeranyl)-sn-glycerol 1-phosphate + diphosphate [RHEA:18109]
Member: sn-glycerol-1-phosphate dehydrogenase (EC 1.1.1.261). Genes: egsA (SAMN04489841_3321, A0A1H9MDD5)
  sn-glycerol 1-phosphate + NAD(+) = dihydroxyacetone phosphate + NADH + H(+) [RHEA:21412]
  sn-glycerol 1-phosphate + NADP(+) = dihydroxyacetone phosphate + NADPH + H(+) [RHEA:21416]
Member: phosphoglycerol geranylgeranyltransferase (EC 2.5.1.41). Genes: SAMN04489841_4583 (A0A1H9S4Y9)
  sn-glycerol 1-phosphate + (2E,6E,10E)-geranylgeranyl diphosphate = sn-3-O-(geranylgeranyl)glycerol 1-phosphate + diphosphate [RHEA:23404]
Member: CDP-2,3-bis-(O-geranylgeranyl)-sn-glycerol synthase (EC 2.7.7.67). Genes: carS (SAMN04489841_2957, A0A1H9LG22)
  2,3-bis-O-(geranylgeranyl)-sn-glycerol 1-phosphate + CTP + H(+) = CDP-2,3-bis-O-(geranylgeranyl)-sn-glycerol + diphosphate [RHEA:25690]
